Carbohydrate-active enzymes of one genome, by CAZy family (locus or protein name [GenBank protein]).
Glycoside Hydrolases (GH) in 10 proteins; GlycosylTransferases (GT) in 38 proteins; Carbohydrate Esterases (CE) in 2 proteins; Carbohydrate-Binding Modules (CBM) in 4 proteins

GH3
  RGRSB_0186 [BBA78804.1]
GH13
  RGRSB_0116 [BBA78741.1]
  RGRSB_1038 (MalZ) [BBA79534.1]
GH23
  RGRSB_1673 (SlT) [BBA80071.1]
GH38
  RGRSB_1047 [BBA79540.1]
GH57
  RGRSB_1469 [BBA79896.1]
GH77
  RGRSB_1289 (MalQ) [BBA79740.1]
GH116
  RGRSB_0164 [BBA78783.1]
GT2
  RGRSB_1152 [BBA79628.1]
  RGRSB_0261 [BBA78868.1]
  RGRSB_0130 [BBA78754.1]
  RGRSB_0864 [BBA79390.1]
  RGRSB_1478 [BBA79904.1]
  RGRSB_0784 [BBA79319.1]
  RGRSB_1471 (fragment) [BBA79897.1]
  RGRSB_1529 [BBA79946.1]
  RGRSB_1528 [BBA79945.1]
  RGRSB_0606 [BBA79168.1]
  RGRSB_1191 [BBA79658.1]
GT4
  RGRSB_0534 [BBA79108.1]
  RGRSB_0775 (MtfB) [BBA79311.1]
  RGRSB_1761 [BBA80150.1]
  RGRSB_1578 (SqdX) [BBA79995.1]
  RGRSB_1855 [BBA80228.1]
  RGRSB_0696 [BBA79241.1]
  RGRSB_0774 (RfbW) [BBA79310.1]
GT4+GT2
  RGRSB_0872 [BBA79398.1]
GT5
  RGRSB_0178 (GlgA) [BBA78797.1]
GT9
  RGRSB_1362 [BBA79803.1]
GT19
  RGRSB_0807 (LpxB) [BBA79338.1]
GT20
  RGRSB_0176 [BBA78795.1]
GT21
  RGRSB_0954 [BBA79463.1]
GT26
  RGRSB_0725 (RffM) [BBA79267.1]
GT28
  RGRSB_1500 (MurG) [BBA79919.1]
GT35
  RGRSB_1950 (GlgP) [BBA80307.1]
GT51
  RGRSB_0433 [BBA79015.1]
  RGRSB_1798 [BBA80183.1]
  RGRSB_0389 [BBA78976.1]
GT119
  RGRSB_1792 (RodA) [BBA80178.1]
  RGRSB_1905 (FtsW) [BBA80270.1]
GT121
  RGRSB_1840 [BBA80217.1]
GTnc
  RGRSB_0873 [BBA79399.1]
  RGRSB_0498 [BBA79073.1]
  RGRSB_0514 [BBA79089.1]
  RGRSB_0126 [BBA78751.1]
CE9
  RGRSB_0931 [BBA79446.1]
CE11
  RGRSB_1740 (LpxC) [BBA80132.1]
CBM48+GH13
  RGRSB_0508 (GlgX) [BBA79083.1]
  RGRSB_1083 (GlgB) [BBA79569.1]
CBM50
  RGRSB_0948 [BBA79459.1]
CBM50+CBM50
  RGRSB_1935 [BBA80295.1]

This is cyanobacterium endosymbiont of Rhopalodia gibberula.